Pyrimidine biosynthesis in Treponema denticola ATCC 35405

Genome GCF_000008185.1 (Spirochaetota); 8 of 10 orthologous groups present.

- PyrB, Asparta (COG0540; Hte carbamoyltransferase, catalytic subunit): TDE_RS00645 (WP_002666669.1, 535 aa)
- AllB, Dihydroorotase (COG0044; EC 3.5.2.3): TDE_RS09980 (WP_002679913.1, 371 aa)
- PyrD, Dihydroorotate dehydrogenase (COG0167; EC 1.3.5.2): TDE_RS04710 (WP_002682296.1, 591 aa)
- PyrE, Orotate phosphoribosyltransferase (COG0461; EC 2.4.2.10): TDE_RS04800 (WP_002682319.1, 234 aa)
- PyrF, Orotidine-5'-phosphate decarboxylase (COG0284; EC 4.1.1.23): TDE_RS09995 (WP_010957153.1, 300 aa)
- Adk, Adenylate kinase (COG0563; EC 2.7.4.3): TDE_RS05320 (WP_002670667.1, 209 aa)
- PyrH, Uridylate kinase (COG0528; EC 2.7.4.22): TDE_RS09880 (WP_002668261.1, 231 aa)
- PyrG, CTP synthase (UTP-ammonia lyase) (COG0504; EC 6.3.4.2): TDE_RS12670 (WP_002667101.1, 536 aa)
Not found in this genome: PyrC (COG0418), Ndk (COG0105)
